Glycosaminoglycan degradation in Entamoeba dispar (strain ATCC PRA-260 / SAW760)
Subsystem of Path2Models BMID000000140639, a genome-scale metabolic model of Entamoeba dispar (strain ATCC PRA-260 / SAW760). It holds 2 reactions and 3 genes.
The model assigns no subsystems; reactions are grouped by the KEGG pathway of their KEGG reaction, so a group may be only a fragment of its pathway. Arrows are two-way because the pipeline did not curate directions.

1. R07810_c (MNXR17572_i), EC 3.2.1.52
   H2O + MNXM7904 ⇌ N-acetyl-D-galactosamine + MNXM9325  (intracellular)
   Genes: EDI_097190 or EDI_146160 or EDI_335100

2. R07809_c (MNXR17571_i), EC 3.2.1.52
   H2O + MNXM9280 ⇌ N-acetyl-D-galactosamine + MNXM9325  (intracellular)
   Genes: EDI_097190 or EDI_146160 or EDI_335100

Genes: EDI_097190, EDI_146160, EDI_335100